MapMan bin: Phytohormone action > jasmonic acid > biosynthesis > acyl-CoA thioesterase (ACH)
Species: Lolium perenne
Database: MapMan bin assignment (PLAZA 5.0)
Identifier: 11.7.1.9
Parent bin: Phytohormone action > jasmonic acid > biosynthesis

Genes assigned to this bin (1):
- V3.Lp_chr2_0G19070
